Fatty Acid Degradation in Bacillus tuaregi Marseille P2489
Subsystem of EMBL GEMs Bacillus tuaregi Marseille P2489, a genome-scale metabolic model of Bacillus tuaregi Marseille P2489. It holds 3 reactions and 8 genes.
The model file names no subsystems; reactions are grouped by the subsystem or pathway that their identifiers have in BiGG, VMH, KEGG or MetaCyc, so a group may be only a fragment of its pathway.

reaction | equation | compartment | EC | gene rule | PMID
Acyl-CoA dehydrogenase (butanoyl-CoA) | Crotonoyl-CoA + H+ + NADH => Butanoyl-CoA + NAD+ | cytosol | 1.3.99.2 | WP_071393016.1 or WP_071393257.1 or WP_071393258.1 or WP_071393646.1 or WP_071395015.1 or WP_084786936.1 | -
Acyl-CoA dehydrogenase (hexanoyl-CoA) | H+ + Trans-Hex-2-enoyl-CoA + NADH => Hexanoyl-CoA (n-C6:0CoA) + NAD+ | cytosol | 1.3.1.44 | WP_071393016.1 or WP_071393257.1 or WP_071393258.1 | -
Fatty acid  CoA ligase  tetradecanoate | ATP + CoA + Tetradecanoate (n-C14:0) => AMP + Diphosphate + Tetradecanoyl-CoA (n-C14:0CoA) | cytosol | - | WP_071395971.1 or WP_071396889.1 | -

Genes: WP_071393016.1, WP_071393257.1, WP_071393258.1, WP_071393646.1, WP_071395015.1, WP_084786936.1, WP_071395971.1, WP_071396889.1